Organism: Mus musculus (translated from human by orthology)
Evidence: text mining, prediction, high-throughput screens or automatic expansion of pathway diagrams; not curated as such by hand

Text-mined or predicted regulation:
1. E2f4 (Transcription factor E2F4) regulates transcription of [this gene product] [HTRIdb, PAZAR, DoRothEA confidence D; PMID 17531812]
2. Transcription factors without a cited paper, each regulates transcription of [this gene product]: Cebpa, Ctcf, Egr1, Ets1, Foxp1, Gata2, Hnf4a, Mitf, Stat1, Tfap2c [PAZAR, DoRothEA confidence D]; Fos [ENCODE-proximal, PAZAR, DoRothEA confidence D]; Foxa1 [ARACNe-GTEx, ENCODE-proximal, PAZAR, DoRothEA confidence D]; Irf3 [ReMap, DoRothEA confidence D]; Usf1 [ENCODE-proximal]

Target: Slc26a2
Identifier: Q62273
Protein name: Sulfate transporter